Organism: Cardamine hirsuta
Source: MapMan bin assignment (PLAZA 5.0)

Component CAP-D2A (1):
CARHR167250

Component CAP-G (1):
CARHR215230

Component CAP-H (1):
CARHR126440

MapMan bin: Cell cycle organisation > mitosis and meiosis > chromatin condensation > condensin I complex
Identifier: 13.3.1.2
Parent bin: Cell cycle organisation > mitosis and meiosis > chromatin condensation
Child terms with annotated genes: Cell cycle organisation > mitosis and meiosis > chromatin condensation > condensin I complex > component CAP-D2A (1); Cell cycle organisation > mitosis and meiosis > chromatin condensation > condensin I complex > component CAP-G (1); Cell cycle organisation > mitosis and meiosis > chromatin condensation > condensin I complex > component CAP-H (1)
